A KEGG organism pathway
Organism: Nematostella vectensis (starlet sea anemone) (Eukaryotes > Animals > other Eumetazoa > Cnidarians)
The steps and any description are KEGG's general ones. This genome's genes are matched to them by orthology.

[Reaction sequence 1]
(1) Pyruvate + Thiamin diphosphate => 2-(alpha-Hydroxyethyl)thiamine diphosphate. Pyruvate + Thiamin diphosphate <=> 2-(alpha-Hydroxyethyl)thiamine diphosphate + CO2 (R00014, EC 1.2.4.1). Catalysed by pyruvate dehydrogenase E1 component subunit alpha: 5504772; pyruvate dehydrogenase E1 component subunit beta: 5512308.
(2) 2-(alpha-Hydroxyethyl)thiamine diphosphate + Enzyme N6-(lipoyl)lysine <=> [Dihydrolipoyllysine-residue acetyltransferase] S-acetyldihydrolipoyllysine + Thiamin diphosphate (R03270, EC 1.2.4.1). Catalysed by pyruvate dehydrogenase E1 component subunit alpha: 5504772; pyruvate dehydrogenase E1 component subunit beta: 5512308.
(3) [Dihydrolipoyllysine-residue acetyltransferase] S-acetyldihydrolipoyllysine <=> Acetyl-CoA + Enzyme N6-(dihydrolipoyl)lysine. Acetyl-CoA + Enzyme N6-(dihydrolipoyl)lysine <=> CoA + [Dihydrolipoyllysine-residue acetyltransferase] S-acetyldihydrolipoyllysine (R02569, EC 2.3.1.12). Catalysed by pyruvate dehydrogenase E2 component (dihydrolipoyllysine-residue acetyltransferase): 5505262.
- Alternative to steps 1-3: Pyruvate => Acetyl-CoA. Pyruvate + CoA + NAD+ <=> Acetyl-CoA + CO2 + NADH + H+ (R00209, EC 1.2.1.104). Catalysed by pyruvate dehydrogenase E1 component subunit alpha: 5504772; pyruvate dehydrogenase E1 component subunit beta: 5512308; dihydrolipoyl dehydrogenase: 5522075; pyruvate dehydrogenase E2 component (dihydrolipoyllysine-residue acetyltransferase): 5505262.
(4) Enzyme N6-(dihydrolipoyl)lysine <=> Enzyme N6-(lipoyl)lysine. Enzyme N6-(dihydrolipoyl)lysine + NAD+ <=> Enzyme N6-(lipoyl)lysine + NADH + H+ (R07618, EC 1.8.1.4). Catalysed by dihydrolipoyl dehydrogenase: 5522075.

[Further reactions]
- (S)-Malate <=> Pyruvate + CO2. (S)-Malate + NADP+ <=> Pyruvate + CO2 + NADPH + H+ (R00216, EC 1.1.1.40). Catalysed by malate dehydrogenase (oxaloacetate-decarboxylating)(NADP+): 5498931, 5504731.
- Oxaloacetate <=> (S)-Malate. (S)-Malate + NAD+ <=> Oxaloacetate + NADH + H+ (R00342, EC 1.1.1.37). Catalysed by malate dehydrogenase: 5512984; malate dehydrogenase: 5500904.
- Phosphoenolpyruvate => Pyruvate. ATP + Pyruvate <=> ADP + Phosphoenolpyruvate (R00200, EC 2.7.1.40). Catalysed by pyruvate kinase: 5522266.
- Acetyl phosphate => Acetate. Acetyl phosphate + H2O <=> Acetate + Orthophosphate (R00317, EC 3.6.1.7). Catalysed by acylphosphatase: 5516774.
- Acetate <=> Acetyl adenylate. ATP + Acetate <=> Diphosphate + Acetyl adenylate (R00316, EC 6.2.1.1). Catalysed by acetyl-CoA synthetase: 5510777, 5513930.
- Acetyl adenylate <=> Acetyl-CoA. Acetyl adenylate + CoA <=> AMP + Acetyl-CoA (R00236, EC 6.2.1.1). Catalysed by acetyl-CoA synthetase: 5510777, 5513930.
- Acetyl-CoA => Acetoacetyl-CoA. 2 Acetyl-CoA <=> CoA + Acetoacetyl-CoA (R00238, EC 2.3.1.9). Catalysed by acetyl-CoA C-acetyltransferase: 5509894, 5509895, 5518837.
- Pyruvate => Oxaloacetate. ATP + Pyruvate + HCO3- <=> ADP + Orthophosphate + Oxaloacetate (R00344, EC 6.4.1.1). Catalysed by pyruvate carboxylase: 5500503, 5520726, 5520838.
- Acetyl-CoA => Malonyl-CoA. ATP + Acetyl-CoA + HCO3- <=> ADP + Orthophosphate + Malonyl-CoA (R00742, EC 6.4.1.2). Catalysed by acetyl-CoA carboxylase / biotin carboxylase 1: 5515660.
- (R)-Lactate => Pyruvate. (R)-Lactate + 2 Ferricytochrome c <=> Pyruvate + 2 Ferrocytochrome c + 2 H+ (R00197, EC 1.1.2.4). Catalysed by D-lactate dehydrogenase (cytochrome): 5505146.
- Phosphoenolpyruvate => Pyruvate. Nucleoside triphosphate + Pyruvate <=> NDP + Phosphoenolpyruvate (R02320, EC 2.7.1.40). Catalysed by pyruvate kinase: 5522266.
- Oxaloacetate <=> Phosphoenolpyruvate. GTP + Oxaloacetate <=> GDP + Phosphoenolpyruvate + CO2 (R00431, EC 4.1.1.32). Catalysed by phosphoenolpyruvate carboxykinase (GTP): 5513389, 5513390, 5513424.
- Oxaloacetate <=> Phosphoenolpyruvate. ITP + Oxaloacetate <=> IDP + Phosphoenolpyruvate + CO2 (R00726, EC 4.1.1.32). Catalysed by phosphoenolpyruvate carboxykinase (GTP): 5513389, 5513390, 5513424.
- (S)-Malate <=> Fumarate. (S)-Malate <=> Fumarate + H2O (R01082, EC 4.2.1.2). Catalysed by fumarate hydratase, class II: 5502097.
- Ethanol <=> Acetaldehyde. Ethanol + NADP+ <=> Acetaldehyde + NADPH + H+ (R00746, EC 1.1.1.2). Catalysed by alcohol dehydrogenase (NADP+): 5497180, 5517137.
- Acetaldehyde <=> Acetate. Acetaldehyde + NAD+ + H2O <=> Acetate + NADH + H+ (R00710, EC 1.2.1.3). Catalysed by aldehyde dehydrogenase (NAD+): 5509040, 5509874, 5519935; aldehyde dehydrogenase family 9 member A1: 5497838, 5505711; aldehyde dehydrogenase family 7 member A1: 5502556.
- Ethanol <=> Acetaldehyde. Ethanol + NAD+ <=> Acetaldehyde + NADH + H+ (R00754, EC 1.1.1.1). Catalysed by S-(hydroxymethyl)glutathione dehydrogenase / alcohol dehydrogenase: 116615633.
- (R)-S-Lactoylglutathione => (R)-Lactate. (R)-S-Lactoylglutathione + H2O <=> Glutathione + (R)-Lactate (R01736, EC 3.1.2.6). Catalysed by hydroxyacylglutathione hydrolase: 5498276, 5520203.
- (R)-Lactaldehyde <=> Methylglyoxal. (R)-Lactaldehyde + NAD+ <=> Methylglyoxal + NADH + H+ (R02527, EC 1.1.1.79). Catalysed by glyoxylate/hydroxypyruvate reductase: 5513656, 5520054.
- (R)-S-Lactoylglutathione <=> Methylglyoxal. (R)-S-Lactoylglutathione <=> Glutathione + Methylglyoxal (R02530, EC 4.4.1.5). Catalysed by lactoylglutathione lyase: 5499660, 5511918.

[Other genes on the map]
- 5507531: pyruvate dehydrogenase protein X component isoform X1 [K13997]
- 5508583: fumarylacetoacetate hydrolase domain-containing protein 2 [K29029; EC 5.3.2.2]

[Compounds on the reference map, across all species]
Pyruvate; Acetyl-CoA; Acetate; Oxaloacetate; Succinate; Formate; Thiamin diphosphate; Phosphoenolpyruvate; Malonyl-CoA; Acetaldehyde; Fumarate; (S)-Malate; (S)-Lactate; Acetyl phosphate; (R)-Lactate; Acetoacetyl-CoA; (S)-Lactaldehyde; Ethanol; Methylglyoxal; (R)-Lactaldehyde; (R)-2-Hydroxybutane-1,2,4-tricarboxylate; (R)-2-Ethylmalate; alpha-Isopropylmalate; Acetylenedicarboxylate; (R)-S-Lactoylglutathione; 2-Hydroxyethylenedicarboxylate; 2-(alpha-Hydroxyethyl)thiamine diphosphate; Acetyl adenylate; 2-Propylmalate; Enzyme N6-(lipoyl)lysine; Enzyme N6-(dihydrolipoyl)lysine; [Dihydrolipoyllysine-residue acetyltransferase] S-acetyldihydrolipoyllysine

Name of this pathway: Pyruvate metabolism - Nematostella vectensis (starlet sea anemone)
KEGG pathway nve00620
Class: Metabolism > Carbohydrate metabolism

[Modules complete in this genome]
- Pyruvate oxidation, pyruvate => acetyl-CoA (M00307)

[Related pathways]
- Glycolysis / Gluconeogenesis; Citrate cycle (TCA cycle); Fatty acid biosynthesis; Alanine, aspartate and glutamate metabolism; Glycine, serine and threonine metabolism; Valine, leucine and isoleucine biosynthesis; Lysine biosynthesis; Glyoxylate and dicarboxylate metabolism; Propanoate metabolism; Butanoate metabolism; Nicotinate and nicotinamide metabolism
